Menaquinone biosynthesis in Arthrobacter yangruifuii

Class: Quinol/quinone metabolism. Proteins placed by automatic annotation (unreviewed entries).

Sub-pathway: menaquinol from 1,4-dihydroxy-2-naphthoate
Step 1 of 2: 1,4-dihydroxy-2-naphthoate polyprenyltransferase (EC 2.5.1.74). Genes: menA (GD627_03730, A0A5N6MTQ2)
  an all-trans-polyprenyl diphosphate + 1,4-dihydroxy-2-naphthoate + H(+) = a 2-demethylmenaquinol + CO2 + diphosphate [RHEA:26478]
Step 2 of 2: demethylmenaquinone methyltransferase (EC 2.1.1.163). Genes: menG (GD627_04030, A0A5N6MTI8)
  a 2-demethylmenaquinol + S-adenosyl-L-methionine = a menaquinol + S-adenosyl-L-homocysteine + H(+) [RHEA:42640]

Not placed at a step:
Member: o-succinylbenzoate synthase (EC 4.2.1.113). Genes: menC (GD627_03985, A0A5N6MU58)
  (1R,6R)-6-hydroxy-2-succinyl-cyclohexa-2,4-diene-1-carboxylate = 2-succinylbenzoate + H2O [RHEA:10196]
Member: 2-succinyl-5-enolpyruvyl-6-hydroxy-3-cyclohexene-1-carboxylic-acid synthase (EC 2.2.1.9). Genes: menD (GD627_03995, A0A5N6MTX4)
  isochorismate + 2-oxoglutarate + H(+) = 5-enolpyruvoyl-6-hydroxy-2-succinyl-cyclohex-3-ene-1-carboxylate + CO2 [RHEA:25593]
Member: 1,4-dihydroxy-2-naphthoyl-CoA synthase (EC 4.1.3.36). Genes: menB (GD627_03740, A0A5N6MVM8)
  2-succinylbenzoyl-CoA + H(+) = 1,4-dihydroxy-2-naphthoyl-CoA + H2O [RHEA:26562]
